Pathway: Tyrosine metabolism - Geobacillus stearothermophilus
KEGG pathway gse00350
Organism: Geobacillus stearothermophilus (Prokaryotes > Bacteria > Bacilli > Geobacillus)
The steps and any description are KEGG's general ones. This genome's genes are matched to them by orthology.
Class: Metabolism > Amino acid metabolism

Homoprotocatechuate degradation, homoprotocatechuate => 2-oxohept-3-enedioate (module M00533, partly present)
(1) 3,4-Dihydroxyphenylacetate <=> 2-Hydroxy-5-carboxymethylmuconate semialdehyde. Reaction R03303. No gene is listed for this step.
(2) 2-Hydroxy-5-carboxymethylmuconate semialdehyde <=> 5-Carboxymethyl-2-hydroxymuconate. 2-Hydroxy-5-carboxymethylmuconate semialdehyde + NAD+ + H2O <=> 5-Carboxymethyl-2-hydroxymuconate + NADH + H+ (R04418, EC 1.2.1.60). Catalysed by 5-carboxymethyl-2-hydroxymuconic-semialdehyde dehydrogenase: GT50_06845.
(3) 5-Carboxymethyl-2-hydroxymuconate <=> 5-Carboxy-2-oxohept-3-enedioate (R04379, EC 5.3.3.10). Catalysed by 5-carboxymethyl-2-hydroxymuconate isomerase: GT50_06850.
(4) 5-Carboxy-2-oxohept-3-enedioate => 2-Hydroxyhepta-2,4-dienedioate. 5-Carboxy-2-oxohept-3-enedioate <=> 2-Hydroxyhepta-2,4-dienedioate + CO2 (R04380, EC 4.1.1.68). Catalysed by 5-oxopent-3-ene-1,2,5-tricarboxylate decarboxylase / 2-hydroxyhepta-2,4-diene-1,7-dioate isomerase: GT50_06855, GT50_06860.
(5) 2-Hydroxyhepta-2,4-dienedioate <=> 2-Oxohept-3-enedioate. 2-Oxohept-3-enedioate <=> 2-Hydroxyhepta-2,4-dienedioate (R04134, EC 5.3.3.-). Catalysed by 5-oxopent-3-ene-1,2,5-tricarboxylate decarboxylase / 2-hydroxyhepta-2,4-diene-1,7-dioate isomerase: GT50_06855, GT50_06860.

Further reactions
- L-Tyrosine <=> 3-(4-Hydroxyphenyl)pyruvate. L-Tyrosine + 2-Oxoglutarate <=> 3-(4-Hydroxyphenyl)pyruvate + L-Glutamate (R00734, EC 2.6.1.1, 2.6.1.9). Catalysed by aspartate aminotransferase: GT50_16340; histidinol-phosphate aminotransferase: GT50_16195.
- Tyramine => 4-Hydroxyphenylacetaldehyde. Tyramine + H2O + Oxygen <=> 4-Hydroxyphenylacetaldehyde + Ammonia + Hydrogen peroxide (R02382, EC 1.4.3.4). Catalysed by monoamine oxidase: GT50_11055.
- 4-Hydroxyphenylacetate => 3,4-Dihydroxyphenylacetate. 4-Hydroxyphenylacetate + Oxygen + NADH + H+ <=> 3,4-Dihydroxyphenylacetate + NAD+ + H2O (R02698, EC 1.14.14.9). Catalysed by 4-hydroxyphenylacetate 3-monooxygenase: GT50_06875.
- Dopamine => 3,4-Dihydroxyphenylacetaldehyde. Dopamine + H2O + Oxygen <=> 3,4-Dihydroxyphenylacetaldehyde + Ammonia + Hydrogen peroxide (R04300, EC 1.4.3.4). Catalysed by monoamine oxidase: GT50_11055.
- 3-Methoxytyramine => 3-Methoxy-4-hydroxyphenylacetaldehyde. 3-Methoxytyramine + H2O + Oxygen <=> 3-Methoxy-4-hydroxyphenylacetaldehyde + Hydrogen peroxide + Ammonia (R04890, EC 1.4.3.4). Catalysed by monoamine oxidase: GT50_11055.
- L-Noradrenaline => 3,4-Dihydroxymandelaldehyde. L-Noradrenaline + H2O + Oxygen <=> 3,4-Dihydroxymandelaldehyde + Ammonia + Hydrogen peroxide (R02532, EC 1.4.3.4). Catalysed by monoamine oxidase: GT50_11055.
- L-Normetanephrine => 3-Methoxy-4-hydroxyphenylglycolaldehyde. L-Normetanephrine + H2O + Oxygen <=> 3-Methoxy-4-hydroxyphenylglycolaldehyde + Ammonia + Hydrogen peroxide (R04893, EC 1.4.3.4). Catalysed by monoamine oxidase: GT50_11055.
- L-Adrenaline => 3,4-Dihydroxymandelaldehyde. L-Adrenaline + H2O + Oxygen <=> 3,4-Dihydroxymandelaldehyde + Methylamine + Hydrogen peroxide (R02919, EC 1.4.3.4). Catalysed by monoamine oxidase: GT50_11055.
- L-Metanephrine => 3-Methoxy-4-hydroxyphenylglycolaldehyde. L-Metanephrine + H2O + Oxygen <=> 3-Methoxy-4-hydroxyphenylglycolaldehyde + Hydrogen peroxide + Methylamine (R04894, EC 1.4.3.4). Catalysed by monoamine oxidase: GT50_11055.
- 3-Hydroxyphenylacetate => 3,4-Dihydroxyphenylacetate. 3-Hydroxyphenylacetate + Oxygen + NADH + H+ <=> 3,4-Dihydroxyphenylacetate + NAD+ + H2O (R03299, EC 1.14.14.9). Catalysed by 4-hydroxyphenylacetate 3-monooxygenase: GT50_06875.
- 3,4-Dihydroxyphenylethyleneglycol <=> 3,4-Dihydroxymandelaldehyde. 3,4-Dihydroxyphenylethyleneglycol + NAD+ <=> 3,4-Dihydroxymandelaldehyde + NADH + H+ (R04880, EC 1.1.1.1). Catalysed by S-(hydroxymethyl)glutathione dehydrogenase / alcohol dehydrogenase: GT50_05370.
